Glycosylphosphatidylinositol-anchor biosynthesis in Candida albicans WO-1

Class: Glycolipid biosynthesis. Proteins placed by automatic annotation (unreviewed entries).

Other members. Genes: CAWG_00401 (C4YD13), CAWG_00668 (C4YDS1), CAWG_00891 (C4YED4), CAWG_00965 (C4YEK8), CAWG_00222 (C4YGA1), CAWG_03553 (C4YHK6), CAWG_03584 (C4YHN6), CAWG_04150 (C4YI78), CAWG_04319 (C4YIP3), CAWG_01741 (C4YLM2), CAWG_01782 (C4YLR3), CAWG_01495 (C4YNN2), CAWG_04693 (C4YRJ3), CAWG_04870 (C4YS12)
